One subsystem of EMBL GEMs Capnocytophaga cynodegmi DSM 19736 E6447, a genome-scale metabolic model of Capnocytophaga cynodegmi DSM 19736 E6447: 9 reactions and 8 genes.
The model file names no subsystems; reactions are grouped by the subsystem or pathway that their identifiers have in BiGG, VMH, KEGG or MetaCyc, so a group may be only a fragment of its pathway.

- L-Aspartate + ATP <-> 4-Phospho-L-aspartate + ADP in the cytosol. Aspartate kinase (EC 2.7.2.4), encoded by WP_018278825.1 or WP_018279155.1.
- L-Aspartate 4-semialdehyde + NADP+ + Phosphate <-> 4-Phospho-L-aspartate + H+ + NADPH in the cytosol. Aspartate-semialdehyde dehydrogenase (EC 1.2.1.11), encoded by CGC48_RS01370.
- L-Allo-threonine + NADP+ <-> L-2-Amino-3-oxobutanoate + H+ + NADPH in the cytosol. L-allo-threonine dehydrogenase (EC 1.1.1.381), encoded by WP_018279952.1.
- L-Homoserine + NADP+ <-> L-Aspartate 4-semialdehyde + H+ + NADPH in the cytosol. Homoserine dehydrogenase (NADPH) (EC 1.1.1.3), encoded by WP_018279155.1.
- L-Aspartate 4-semialdehyde + Pyruvate -> 2,3-Dihydrodipicolinate + H+ + 2 H2O in the cytosol. Dihydrodipicolinate synthase, encoded by dapA.
- 2,3-Dihydrodipicolinate + H+ + NADPH -> NADP+ + 2,3,4,5-Tetrahydrodipicolinate in the cytosol. Dihydrodipicolinate reductase (NADPH) (EC 1.3.1.26), encoded by WP_018280096.1.
- H2O + Succinyl-CoA + 2,3,4,5-Tetrahydrodipicolinate -> CoA + N-Succinyl-2-L-amino-6-oxoheptanedioate in the cytosol. Tetrahydrodipicolinate succinylase (EC 2.3.1.117), encoded by WP_018279311.1.
- H2O + N-Succinyl-LL-2,6-diaminoheptanedioate -> LL-2,6-Diaminoheptanedioate + Succinate in the cytosol. Succinyl-diaminopimelate desuccinylase (EC 3.5.1.18), no gene assigned.
- LL-2,6-Diaminoheptanedioate <-> Meso-2,6-Diaminoheptanedioate in the cytosol. Diaminopimelate epimerase (EC 5.1.1.7), encoded by WP_018279926.1.

Genes: CGC48_RS01370, WP_018278825.1, WP_018279155.1, WP_018279952.1, WP_018279926.1, WP_018280096.1, dapA, WP_018279311.1

Subsystem: Threonine and Lysine Metabolism